O-Antigen nucleotide sugar biosynthesis - Luteimonas fraxinea
KEGG pathway lfx00541
Organism: Luteimonas fraxinea (Prokaryotes > Bacteria > other Gammaproteobacteria > Luteimonas)
Projected from a reference pathway through KEGG orthologs, so not all of it need apply to this organism.
Class: Metabolism > Glycan biosynthesis and metabolism

CMP-KDO biosynthesis, ribulose-5P => CMP-KDO (module M00063, complete in this genome):
1. D-Ribulose 5-phosphate <=> D-Arabinose 5-phosphate. D-Arabinose 5-phosphate <=> D-Ribulose 5-phosphate (R01530, EC 5.3.1.13). Catalysed by arabinose-5-phosphate isomerase: LU699_13820.
2. D-Arabinose 5-phosphate => 3-Deoxy-D-manno-octulosonate 8-phosphate. 3-Deoxy-D-manno-octulosonate 8-phosphate + Orthophosphate <=> Phosphoenolpyruvate + D-Arabinose 5-phosphate + H2O (R03254, EC 2.5.1.55). Catalysed by 2-dehydro-3-deoxyphosphooctonate aldolase (KDO 8-P synthase): kdsA (LU699_14165).
3. 3-Deoxy-D-manno-octulosonate 8-phosphate => 3-Deoxy-D-manno-octulosonate. 3-Deoxy-D-manno-octulosonate 8-phosphate + H2O <=> 3-Deoxy-D-manno-octulosonate + Orthophosphate (R03350, EC 3.1.3.45). Catalysed by 3-deoxy-D-manno-octulosonate 8-phosphate phosphatase (KDO 8-P phosphatase): LU699_13815.
4. 3-Deoxy-D-manno-octulosonate => CMP-3-deoxy-D-manno-octulosonate. CTP + 3-Deoxy-D-manno-octulosonate <=> Diphosphate + CMP-3-deoxy-D-manno-octulosonate (R03351, EC 2.7.7.38). Catalysed by 3-deoxy-manno-octulosonate cytidylyltransferase (CMP-KDO synthetase): kdsB (LU699_15190).

dTDP-L-Rha biosynthesis, Glc-1P => dTDP-L-Rha (module M00793, complete in this genome):
1. D-Glucose 1-phosphate => dTDP-glucose. dTTP + D-Glucose 1-phosphate <=> Diphosphate + dTDP-glucose (R02328, EC 2.7.7.24). Catalysed by glucose-1-phosphate thymidylyltransferase: rfbA (LU699_11995).
2. dTDP-glucose => dTDP-4-oxo-6-deoxy-D-glucose. dTDP-glucose <=> dTDP-4-oxo-6-deoxy-D-glucose + H2O (R06513, EC 4.2.1.46). Catalysed by dTDP-glucose 4,6-dehydratase: rfbB (LU699_11990).
3. dTDP-4-oxo-6-deoxy-D-glucose <=> dTDP-4-dehydro-beta-L-rhamnose (R06514, EC 5.1.3.13). Catalysed by dTDP-4-dehydrorhamnose 3,5-epimerase: rfbC (LU699_12000).
4. dTDP-4-dehydro-beta-L-rhamnose => dTDP-L-rhamnose. dTDP-L-rhamnose + NADP+ <=> dTDP-4-dehydro-beta-L-rhamnose + NADPH + H+ (R02777, EC 1.1.1.133). Catalysed by dTDP-4-dehydrorhamnose reductase: rfbD (LU699_12005).

GDP-6-deoxy-Tal biosynthesis, GDP-Man => GDP-6-deoxy-Tal (module M01019, complete in this genome):
1. GDP-mannose => GDP-4-dehydro-6-deoxy-D-mannose. GDP-mannose <=> GDP-4-dehydro-6-deoxy-D-mannose + H2O (R00888, EC 4.2.1.47). Catalysed by GDPmannose 4,6-dehydratase: gmd (LU699_11925).
2. GDP-4-dehydro-6-deoxy-D-mannose => GDP-6-deoxy-D-talose. GDP-6-deoxy-D-talose + NAD+ <=> GDP-4-dehydro-6-deoxy-D-mannose + NADH + H+ (R03396, EC 1.1.1.135). Catalysed by GDP-6-deoxy-D-talose 4-dehydrogenase: LU699_11930. Alternatively: GDP-6-deoxy-D-talose + NADP+ <=> GDP-4-dehydro-6-deoxy-D-mannose + NADPH + H+ (R03398, EC 1.1.1.135). Catalysed by GDP-6-deoxy-D-talose 4-dehydrogenase: LU699_11930.

UDP-GalNAcA biosynthesis, UDP-GlcNAc => UDP-GalNAcA (module M01036, partly present):
1. UDP-N-acetyl-alpha-D-glucosamine => UDP-N-acetyl-2-amino-2-deoxy-D-glucuronate. UDP-N-acetyl-alpha-D-glucosamine + 2 NAD+ + H2O <=> UDP-N-acetyl-2-amino-2-deoxy-D-glucuronate + 2 NADH + 2 H+ (R00421, EC 1.1.1.136). Catalysed by UDP-N-acetyl-D-glucosamine/UDP-N-acetyl-D-galactosamine dehydrogenase: tviB (LU699_09550), LU699_14250.
2. UDP-N-acetyl-2-amino-2-deoxy-D-glucuronate <=> UDP-N-acetyl-D-galactosaminuronic acid. Reaction R08706. No gene is listed for this step.
3. From the substrate of step 1: UDP-N-acetyl-alpha-D-glucosamine => UDP-N-acetyl-D-galactosamine. Reaction R00418. No gene is listed for this step.
4. UDP-N-acetyl-D-galactosamine => UDP-N-acetyl-D-galactosaminuronic acid. UDP-N-acetyl-D-galactosamine + 2 NAD+ + H2O <=> UDP-N-acetyl-D-galactosaminuronic acid + 2 NADH + 2 H+ (R06894, EC 1.1.1.-). Catalysed by UDP-N-acetyl-D-glucosamine/UDP-N-acetyl-D-galactosamine dehydrogenase: tviB, LU699_14250.

Further reactions:
UDP-glucose => UDP-glucuronate. UDP-glucose + H2O + 2 NAD+ <=> UDP-glucuronate + 2 NADH + 2 H+ (R00286, EC 1.1.1.22). Catalysed by UDPglucose 6-dehydrogenase: LU699_09545.
dTDP-4-oxo-6-deoxy-D-glucose => dTDP-4-amino-4,6-dideoxy-D-galactose. dTDP-4-amino-4,6-dideoxy-D-galactose + 2-Oxoglutarate <=> dTDP-4-oxo-6-deoxy-D-glucose + L-Glutamate (R04438, EC 2.6.1.59). Catalysed by dTDP-4-amino-4,6-dideoxygalactose transaminase: rffA (LU699_11940).
D-Mannose 1-phosphate <=> GDP-mannose. GTP + D-Mannose 1-phosphate <=> Diphosphate + GDP-mannose (R00885, EC 2.7.7.13). Catalysed by mannose-1-phosphate guanylyltransferase / mannose-6-phosphate isomerase: LU699_11970.
D-Glucose 1-phosphate <=> UDP-glucose. UTP + D-Glucose 1-phosphate <=> Diphosphate + UDP-glucose (R00289, EC 2.7.7.9). Catalysed by UTP--glucose-1-phosphate uridylyltransferase: galU (LU699_01625).
N-Acetyl-alpha-D-glucosamine 1-phosphate => UDP-N-acetyl-alpha-D-glucosamine. UTP + N-Acetyl-alpha-D-glucosamine 1-phosphate <=> Diphosphate + UDP-N-acetyl-alpha-D-glucosamine (R00416, EC 2.7.7.23). Catalysed by bifunctional UDP-N-acetylglucosamine pyrophosphorylase / glucosamine-1-phosphate N-acetyltransferase: glmU (LU699_11280).

Modules complete in this genome:
CMP-KDO biosynthesis, ribulose-5P => CMP-KDO (M00063)
dTDP-L-Rha biosynthesis, Glc-1P => dTDP-L-Rha (M00793)
GDP-6-deoxy-Tal biosynthesis, GDP-Man => GDP-6-deoxy-Tal (M01019)
